NME7: predicted functional interactions
Reactome functional interaction network. Organism: Homo sapiens.

NME7 has a predicted functional interaction (classifier score) with EFHC1 (0.89), NME4 (0.96), RPGRIP1L (0.89).